Glycine biosynthesis in Trabulsiella odontotermitis

Class: Amino-acid biosynthesis. Proteins placed by automatic annotation (unreviewed entries).

Sub-pathway: glycine from L-serine
Step 1 of 1: glycine hydroxymethyltransferase (EC 2.1.2.1). Genes: glyA (GM31_09045, A0A0L0GNJ3)
  (6R)-5,10-methylene-5,6,7,8-tetrahydrofolate + glycine + H2O = (6S)-5,6,7,8-tetrahydrofolate + L-serine [RHEA:15481]
